Pathway: Methane metabolism - Moritella viscosa
KEGG pathway mvs00680
Organism: Moritella viscosa (Prokaryotes > Bacteria > other Gammaproteobacteria > Moritella)
Projected from a reference pathway through KEGG orthologs, so not all of it need apply to this organism.
Class: Metabolism > Energy metabolism

Serine biosynthesis, glycerate-3P => serine (module M00020, complete in this genome):
1) 3-Phospho-D-glycerate => 3-Phosphonooxypyruvate. 3-Phospho-D-glycerate + NAD+ <=> 3-Phosphonooxypyruvate + NADH + H+ (R01513, EC 1.1.1.95). Catalysed by D-3-phosphoglycerate dehydrogenase / 2-oxoglutarate reductase: serA (MVIS_0839).
2) 3-Phosphonooxypyruvate => O-Phospho-L-serine. O-Phospho-L-serine + 2-Oxoglutarate <=> 3-Phosphonooxypyruvate + L-Glutamate (R04173, EC 2.6.1.52). Catalysed by phosphoserine aminotransferase: serC (MVIS_2579), serC (MVIS_4328).
3) O-Phospho-L-serine => L-Serine. O-Phospho-L-serine + H2O <=> L-Serine + Orthophosphate (R00582, EC 3.1.3.3). Catalysed by phosphoserine phosphatase: serB (MVIS_3796).

Formaldehyde assimilation, serine pathway (module M00346, partly present):
1) Glycine => L-Serine. 5,10-Methylenetetrahydrofolate + Glycine + H2O <=> Tetrahydrofolate + L-Serine (R00945, EC 2.1.2.1). Catalysed by glycine hydroxymethyltransferase: glyA (MVIS_3744).
2) L-Serine => Hydroxypyruvate. L-Serine + Glyoxylate <=> Hydroxypyruvate + Glycine (R00588, EC 2.6.1.45). Catalysed by alanine-glyoxylate transaminase / serine-glyoxylate transaminase / serine-pyruvate transaminase: MVIS_4262.
3) Hydroxypyruvate => D-Glycerate. D-Glycerate + NAD+ <=> Hydroxypyruvate + NADH + H+ (R01388, EC 1.1.1.29). Catalysed by glycerate dehydrogenase: MVIS_1399.
4) D-Glycerate => 2-Phospho-D-glycerate. Reaction R08572. No gene is listed for this step.
5) 2-Phospho-D-glycerate <=> Phosphoenolpyruvate. 2-Phospho-D-glycerate <=> Phosphoenolpyruvate + H2O (R00658, EC 4.2.1.11). Catalysed by enolase 1/2/3: eno (MVIS_0436).
6) Phosphoenolpyruvate => Oxaloacetate. Orthophosphate + Oxaloacetate <=> H2O + Phosphoenolpyruvate + CO2 (R00345, EC 4.1.1.31). Catalysed by phosphoenolpyruvate carboxylase: ppc (MVIS_4310).
7) Oxaloacetate => (S)-Malate. (S)-Malate + NAD+ <=> Oxaloacetate + NADH + H+ (R00342, EC 1.1.1.37). Catalysed by malate dehydrogenase: mdh (MVIS_4062).
8) (S)-Malate => L-Malyl-CoA. Reaction R01256. No gene is listed for this step.
9) L-Malyl-CoA => Glyoxylate. Reaction R00473. No gene is listed for this step.
10) Glyoxylate => Glycine. Reaction R00588 (MVIS_4262), as in step 2 of module M00346.

Formaldehyde assimilation, xylulose monophosphate pathway (module M00344, partly present):
1) Formaldehyde => Glycerone. Reaction R01440. No gene is listed for this step.
2) Glycerone => Glycerone phosphate. Reaction R01011. No gene is listed for this step.
3) Glycerone phosphate <=> D-Fructose 1,6-bisphosphate. D-Fructose 1,6-bisphosphate <=> Glycerone phosphate + D-Glyceraldehyde 3-phosphate (R01068, EC 4.1.2.13). Catalysed by fructose-bisphosphate aldolase, class II: fbaA (MVIS_0835).
4) D-Fructose 1,6-bisphosphate => D-Fructose 6-phosphate. D-Fructose 1,6-bisphosphate + H2O <=> D-Fructose 6-phosphate + Orthophosphate (R00762, EC 3.1.3.11). Catalysed by fructose-1,6-bisphosphatase II: glpX (MVIS_0208); fructose-1,6-bisphosphatase I: fbp (MVIS_1380).

Further reactions:
- Acetate <=> Acetyl phosphate. ATP + Acetate <=> ADP + Acetyl phosphate (R00315, EC 2.7.2.1). Catalysed by acetate kinase: ackA (MVIS_1280), ackA2 (MVIS_2922).
- Acetyl phosphate <=> Acetyl-CoA. Acetyl-CoA + Orthophosphate <=> CoA + Acetyl phosphate (R00230, EC 2.3.1.8). Catalysed by phosphate acetyltransferase: pta (MVIS_1279).
- Acetate <=> Acetyl-CoA. ATP + Acetate + CoA <=> AMP + Diphosphate + Acetyl-CoA (R00235, EC 6.2.1.1). Catalysed by acetyl-CoA synthetase: acs (MVIS_0361).
- (2R)-3-Sulfolactate => 3-Sulfopyruvate. (2R)-3-Sulfolactate + NAD+ <=> 3-Sulfopyruvate + NADH + H+ (R07136, EC 1.1.1.37). Catalysed by malate dehydrogenase: mdh.
- D-Fructose 6-phosphate => D-Fructose 1,6-bisphosphate. ATP + D-Fructose 6-phosphate <=> ADP + D-Fructose 1,6-bisphosphate (R00756, EC 2.7.1.11). Catalysed by 6-phosphofructokinase 1: pfkA (MVIS_2798).
- L-Serine => 5,10-Methylenetetrahydromethanopterin. L-Serine + 5,6,7,8-Tetrahydromethanopterin <=> 5,10-Methylenetetrahydromethanopterin + Glycine + H2O (R09099, EC 2.1.2.1). Catalysed by glycine hydroxymethyltransferase: glyA.
- 2-Phospho-D-glycerate <=> 3-Phospho-D-glycerate (R01518, EC 5.4.2.11, 5.4.2.12). Catalysed by 2,3-bisphosphoglycerate-independent phosphoglycerate mutase: gpmI (MVIS_4272); 2,3-bisphosphoglycerate-dependent phosphoglycerate mutase: MVIS_1376.
- Formate => CO2. Formate + NAD+ <=> H+ + CO2 + NADH (R00519, EC 1.17.1.9). Catalysed by formate dehydrogenase major subunit: fdhA (MVIS_0722); formate dehydrogenase iron-sulfur subunit: fdhB (MVIS_0723); formate dehydrogenase subunit gamma: fdnI (MVIS_0724).
- Pyruvate => Phosphoenolpyruvate. ATP + Pyruvate + H2O <=> AMP + Phosphoenolpyruvate + Orthophosphate (R00199, EC 2.7.9.2). Catalysed by pyruvate, water dikinase: ppsA (MVIS_3388).
- Formaldehyde <=> S-(Hydroxymethyl)glutathione. Glutathione + Formaldehyde <=> S-(Hydroxymethyl)glutathione (R06982, EC 4.4.1.22). Catalysed by S-(hydroxymethyl)glutathione synthase: gfa (MVIS_3174).
- S-(Hydroxymethyl)glutathione => S-Formylglutathione. S-(Hydroxymethyl)glutathione + NAD+ <=> S-Formylglutathione + NADH + H+ (R06983, EC 1.1.1.284). Catalysed by S-(hydroxymethyl)glutathione dehydrogenase / alcohol dehydrogenase: adhC (MVIS_0167).
- S-Formylglutathione => Formate. S-Formylglutathione + H2O <=> Formate + Glutathione (R00527, EC 3.1.2.12). Catalysed by S-formylglutathione hydrolase: MVIS_0168.
- Trimethylamine N-oxide => Trimethylamine. Trimethylamine + 2 Ferricytochrome c + H2O <=> Trimethylamine N-oxide + 2 Ferrocytochrome c + 2 H+ (R02560, EC 1.7.2.3). Catalysed by trimethylamine-N-oxide reductase (cytochrome c): torA (MVIS_0200).

Other genes on the map:
- MVIS_0199: cytochrome c-type protein [K03532]
- torD (MVIS_3745): chaperone protein TorD [K03533]

Modules complete in this genome:
- Serine biosynthesis, glycerate-3P => serine (M00020)
